Methylglyoxal degradation in Ancylobacter pratisalsi

Class: Secondary metabolite metabolism. Proteins placed by automatic annotation (unreviewed entries).

Sub-pathway: (R)-lactate from methylglyoxal
Step 2 of 2: hydroxyacylglutathione hydrolase (EC 3.1.2.6). Genes: gloB (G3A50_05440, A0A6P1YJM4)
  an S-(2-hydroxyacyl)glutathione + H2O = a 2-hydroxy carboxylate + glutathione + H(+) [RHEA:21864]

Not placed at a step:
Other members. Genes: gloA (G3A50_21070, A0A6P1YS11)
